# RNA degradation - Ktedonobacteria bacterium brp13
KEGG pathway kbb03018
Organism: Ktedonobacteria bacterium brp13 (Prokaryotes > Bacteria > Chloroflexota > unclassified Ktedonobacteria)
The steps and any description are KEGG's general ones. This genome's genes are matched to them by orthology.
Class: Genetic Information Processing > Folding, sorting and degradation

Genes:
  eno (ccbrp13_42250): enolase [K01689; EC 4.2.1.11]
  pnp (ccbrp13_19400): polyribonucleotide nucleotidyltransferase [K00962; EC 2.7.7.8]
  ccbrp13_43810: polyribonucleotide nucleotidyltransferase [K00962; EC 2.7.7.8]
  ccbrp13_04790: DEAD/DEAH box helicase [K05592; EC 5.6.2.7]
  recQ (ccbrp13_35630): ATP-dependent DNA helicase RecQ [K03654; EC 5.6.2.4]
  rho_1 (ccbrp13_06530): transcription termination factor Rho [K03628]
  rho_2 (ccbrp13_42490): transcription termination factor Rho [K03628]
  ccbrp13_51340: transcription termination factor Rho [K03628]
  rny (ccbrp13_49690): ribonuclease Y [K18682; EC 3.1.-.-]
  rnj (ccbrp13_48680): ribonuclease J [K12574; EC 3.1.-.-]
  dnaK_1 (ccbrp13_04430): molecular chaperone DnaK [K04043]
  dnaK_2 (ccbrp13_04440): molecular chaperone DnaK [K04043]
  dnaK_3 (ccbrp13_05360): molecular chaperone DnaK [K04043]
  dnaK_4 (ccbrp13_12040): chaperone protein DnaK [K04043]
  dnaK_5 (ccbrp13_53600): chaperone protein DnaK [K04043]
  dnaK_6 (ccbrp13_64080): chaperone protein DnaK [K04043]
  groL1_1 (ccbrp13_39330): 60 kDa chaperonin 1 [K04077; EC 5.6.1.7]
  groL1_2 (ccbrp13_45110): 60 kDa chaperonin 1 [K04077; EC 5.6.1.7]
  ppk (ccbrp13_48650): polyphosphate kinase [K00937; EC 2.7.4.1]
